# ABC transporters - Thauera sp. GDN1
KEGG pathway thag02010
Organism: Thauera sp. GDN1 (Prokaryotes > Bacteria > Betaproteobacteria > Thauera)
Projected from a reference pathway through KEGG orthologs, so not all of it need apply to this organism.
Only part of this genome's gene assignments is listed here.
Class: Environmental Information Processing > Membrane transport

The ATP-binding cassette (ABC) transporters form one of the largest known protein families, and are widespread in bacteria, archaea, and eukaryotes. They couple ATP hydrolysis to active transport of a wide variety of substrates such as ions, sugars, lipids, sterols, peptides, proteins, and drugs. The structure of a prokaryotic ABC transporter usually consists of three components; typically two integral membrane proteins each having six transmembrane segments, two peripheral proteins that bind and hydrolyze ATP, and a periplasmic (or lipoprotein) substrate-binding protein. Many of the genes for the three components form operons as in fact observed in many bacterial and archaeal genomes. On the other hand, in a typical eukaryotic ABC transporter, the membrane spanning protein and the ATP-binding protein are fused, forming a multi-domain protein with the membrane-spanning domain (MSD) and the nucleotide-binding domain (NBD).

Interactions and regulation (reference wiring, genes placed by orthology):
- Key: -> activation, -| inhibition, => induced expression, =| repressed expression, --- binding, -+- dissociation, ..> indirect effect, -/- lost interaction, ... state change.
- Sulfate/Thiosulfate is linked to the complex of cysA_4 + cysT + sbp_2 (relation type not given)
- Orthophosphate is linked to the complex of pstB + pstC + pstS (relation type not given)
- Tungstate is linked to the complex of glnQ_2 + tupB + tupA (relation type not given)
- L-Lysine/L-Arginine/L-Ornithine is linked to hisQ (relation type not given)
- L-Histidine is linked to hisQ (relation type not given)
- Alkanesulfonate is linked to ssuB (relation type not given)
- Fe3+ is linked to the complex of potA + cysW_1 + CKCBHOJB_00036 [afuA] (relation type not given)
- Molybdate is linked to the complex of cysA_1 + modB + modA (relation type not given)
- Lipoprotein is linked to lolE_1/lolE_2 (relation type not given)
- L-Arginine/L-Ornithine is linked to the complex of hisP + hisM (relation type not given)
- Lipopolysaccharide is linked to the complex of lptB_6 + lptG + lptF (relation type not given)
- Heme is linked to the complex of ccmA + ccmB (relation type not given)
- L-Valine/L-Leucine/L-Isoleucine is linked to the complex of livF_1 group (livF_1, livF_2, livF_3, livF_4, livF_5, livF_6, livF_7, livF_9) + lptB_1 group (lptB_1, lptB_2, lptB_3, glnQ_1, lptB_4, lptB_5, cysA_2, lptB_7) + livH_6/CKCBHOJB_00462 [livM]/CKCBHOJB_00890 [livM] + livH_1 group (livH_1, livH_2, livH_3, livH_4, livH_5, livH_7, livH_8, livH_10, livH_11) + braC_1/CKCBHOJB_02743 [livK] (relation type not given)
- D-Methionine is linked to the complex of metN + metP + nlpA (relation type not given)
- Urea is linked to the complex of livF_8 + cysA_3 + livH_9 + amiC_2 (relation type not given)
- Phospholipid is linked to the complex of mlaF/mkl + mlaE_1/mlaE_2 + mlaC (relation type not given)
- Adenosine/Inosine/Uridine is linked to mglA (relation type not given)

Genes:
- lptB_1 (CKCBHOJB_00412): branched-chain amino acid transport system ATP-binding protein [K01995]
- lptB_2 (CKCBHOJB_00459): branched-chain amino acid transport system ATP-binding protein [K01995]
- lptB_3 (CKCBHOJB_00888): branched-chain amino acid transport system ATP-binding protein [K01995]
- glnQ_1 (CKCBHOJB_01121): branched-chain amino acid transport system ATP-binding protein [K01995]
- lptB_4 (CKCBHOJB_01564): branched-chain amino acid transport system ATP-binding protein [K01995]
- lptB_5 (CKCBHOJB_01807): branched-chain amino acid transport system ATP-binding protein [K01995]
- cysA_2 (CKCBHOJB_02745): branched-chain amino acid transport system ATP-binding protein [K01995]
- lptB_7 (CKCBHOJB_03437): branched-chain amino acid transport system ATP-binding protein [K01995]
- livF_1 (CKCBHOJB_00411): branched-chain amino acid transport system ATP-binding protein [K01996]
- livF_2 (CKCBHOJB_00460): branched-chain amino acid transport system ATP-binding protein [K01996]
- livF_3 (CKCBHOJB_00892): branched-chain amino acid transport system ATP-binding protein [K01996]
- livF_4 (CKCBHOJB_01122): branched-chain amino acid transport system ATP-binding protein [K01996]
- livF_5 (CKCBHOJB_01565): branched-chain amino acid transport system ATP-binding protein [K01996]
- livF_6 (CKCBHOJB_01806): branched-chain amino acid transport system ATP-binding protein [K01996]
- livF_7 (CKCBHOJB_02744): branched-chain amino acid transport system ATP-binding protein [K01996]
- livF_9 (CKCBHOJB_03436): branched-chain amino acid transport system ATP-binding protein [K01996]
- livH_1 (CKCBHOJB_00414): branched-chain amino acid transport system permease protein [K01997]
- livH_2 (CKCBHOJB_00461): branched-chain amino acid transport system permease protein [K01997]
- livH_3 (CKCBHOJB_00889): branched-chain amino acid transport system permease protein [K01997]
- livH_4 (CKCBHOJB_01120): branched-chain amino acid transport system permease protein [K01997]
- livH_5 (CKCBHOJB_01562): branched-chain amino acid transport system permease protein [K01997]
- livH_7 (CKCBHOJB_01809): branched-chain amino acid transport system permease protein [K01997]
- livH_8 (CKCBHOJB_02742): branched-chain amino acid transport system permease protein [K01997]
- livH_10 (CKCBHOJB_03439): branched-chain amino acid transport system permease protein [K01997]
- livH_11 (CKCBHOJB_03505): branched-chain amino acid transport system permease protein [K01997]
- CKCBHOJB_00462: hypothetical protein [K01998]
- CKCBHOJB_00890: hypothetical protein [K01998]
- livH_6 (CKCBHOJB_01808): High-affinity branched-chain amino acid transport system permease protein LivH [K01998]
- braC_1 (CKCBHOJB_00415): Leucine-, isoleucine-, valine-, threonine-, and alanine-binding protein [K01999]
- CKCBHOJB_02743: hypothetical protein [K01999]
- potA (CKCBHOJB_02148): Spermidine/putrescine import ATP-binding protein PotA [K02010; EC 7.2.2.7]
- cysW_1 (CKCBHOJB_02147): iron(III) transport system permease protein [K02011]
- CKCBHOJB_00036: hypothetical protein [K02012]
- cysA_1 (CKCBHOJB_00380): Sulfate/thiosulfate import ATP-binding protein CysA [K02017; EC 7.3.2.5]
- modB (CKCBHOJB_00379): Molybdenum transport system permease protein ModB [K02018]
- modA (CKCBHOJB_00378): molybdate transport system substrate-binding protein [K02020]
- pstB (CKCBHOJB_01427): Phosphate import ATP-binding protein PstB [K02036; EC 7.3.2.1]
- pstC (CKCBHOJB_01425): phosphate transport system permease protein [K02037]
- pstS (CKCBHOJB_01424): phosphate transport system substrate-binding protein [K02040]
- cysA_4 (CKCBHOJB_03344): Sulfate/thiosulfate import ATP-binding protein CysA [K02045; EC 7.3.2.3]
- cysT (CKCBHOJB_03342): sulfate/thiosulfate transport system permease protein [K02046]
- sbp_2 (CKCBHOJB_03341): sulfate/thiosulfate transport system substrate-binding protein [K02048]
- mlaF (CKCBHOJB_00617): phospholipid/cholesterol/gamma-HCH transport system ATP-binding protein [K02065]
- mkl (CKCBHOJB_02987): phospholipid/cholesterol/gamma-HCH transport system ATP-binding protein [K02065]
- mlaE_1 (CKCBHOJB_00618): phospholipid/cholesterol/gamma-HCH transport system permease protein [K02066]
- mlaE_2 (CKCBHOJB_02988): phospholipid/cholesterol/gamma-HCH transport system permease protein [K02066]
- metN (CKCBHOJB_01066): D-methionine transport system ATP-binding protein [K02071]
- metP (CKCBHOJB_01067): D-methionine transport system permease protein [K02072]
- nlpA (CKCBHOJB_01068): D-methionine transport system substrate-binding protein [K02073]
- ccmA (CKCBHOJB_03523): Cytochrome c biogenesis ATP-binding export protein CcmA [K02193; EC 7.6.2.5]
- ccmB (CKCBHOJB_03522): heme exporter protein B [K02194]
- yddA (CKCBHOJB_00591): vitamin B12/bleomycin/antimicrobial peptide transport system ATP-binding/permease protein [K02471]
- macB_3 (CKCBHOJB_00828): macrolide transport system ATP-binding/permease protein [K05685; EC 7.6.2.-]
- tupA (CKCBHOJB_00106): tungstate transport system substrate-binding protein [K05772]
- tupB (CKCBHOJB_02530): tungstate transport system permease protein [K05773]
- glnQ_2 (CKCBHOJB_02529): Glutamine transport ATP-binding protein GlnQ [K06857; EC 7.3.2.6]
- lptB_6 (CKCBHOJB_03236): Lipopolysaccharide export system ATP-binding protein LptB [K06861; EC 7.5.2.5]
- lptF (CKCBHOJB_02515): lipopolysaccharide export system permease protein [K07091]
- mlaC (CKCBHOJB_00621): phospholipid transport system substrate-binding protein [K07323]
- lolE_1 (CKCBHOJB_01633): lipoprotein-releasing system permease protein [K09808]
- lolE_2 (CKCBHOJB_02074): lipoprotein-releasing system permease protein [K09808]
- ftsX (CKCBHOJB_00581): cell division transport system permease protein [K09811]
- ftsE (CKCBHOJB_00580): cell division transport system ATP-binding protein [K09812]
- hisQ (CKCBHOJB_01743): histidine transport system permease protein [K10016]
- hisM (CKCBHOJB_01744): arginine/ornithine transport system permease protein [K10023]
- hisP (CKCBHOJB_01745): Histidine transport ATP-binding protein HisP [K10025; EC 7.4.2.1]
- msbA (CKCBHOJB_03422): Lipid A export ATP-binding/permease protein MsbA [K11085; EC 7.5.2.6]
- lptG (CKCBHOJB_02514): lipopolysaccharide export system permease protein [K11720]
- amiC_2 (CKCBHOJB_03314): urea transport system substrate-binding protein [K11959]
- livH_9 (CKCBHOJB_03315): urea transport system permease protein [K11960]
- cysA_3 (CKCBHOJB_03317): urea transport system ATP-binding protein [K11962]
- livF_8 (CKCBHOJB_03318): urea transport system ATP-binding protein [K11963]
- prsD (CKCBHOJB_00091): ATP-binding cassette, subfamily C, type I secretion system permease/ATPase [K12536]
- ssuB (CKCBHOJB_02601): Aliphatic sulfonates import ATP-binding protein SsuB [K15555; EC 7.6.2.14]
- nosY (CKCBHOJB_03280): Cu-processing system permease protein [K19341]
- sbp_1 (CKCBHOJB_03334): sulfate/thiosulfate transport system substrate-binding protein [K23163]
- mglA (CKCBHOJB_02772): general nucleoside transport system ATP-binding protein [K23537]
- atm1 (CKCBHOJB_03126): ATP-binding cassette, subfamily B, heavy metal transporter [K24821]
